Organism: Manihot esculenta
Source: CassavaCyc table of unknown date (computationally predicted pathway/genome database)

Reaction steps:
1. glycerol [out] => glycerol [in] (location: inner membrane (sensu Gram-negative Bacteria))
   no enzyme is linked to this step in the database
2. glycerol + ATP => H+ + sn-glycerol 3-phosphate + ADP (EC 2.7.1.30)
   enzyme: glycerol kinase, encoded by Manes.04G085100, Manes.11G060600, Manes.11G080700, Manes.S078500
3. an electron-transfer quinone + sn-glycerol 3-phosphate [in] => an electron-transfer quinol + glycerone phosphate [in] (EC 1.1.5.3; location: inner membrane (sensu Gram-negative Bacteria))
   enzyme: glycerol-3-phosphate dehydrogenase, encoded by Manes.10G050100, Manes.S019000

Genes (6): Manes.04G085100, Manes.11G060600, Manes.11G080700, Manes.S078500, Manes.10G050100, Manes.S019000

Pathway name: glycerol degradation I

Identifier: PWY-4261
Pathway class: Glycerol Degradation
Linked pathways: glycerone phosphate -> gluconeogenesis I -> Glycolysis
Evidence in the reference record: experimental

Summary (from the reference record of this pathway):
In higher plants, the primary seed storage reserve is triacylglycerol. During seed germination, triacylglycerol is broken down to fatty acids and glycerol. Fatty acids are converted to sucrose via glyoxylate cycle to support seedling growth. Radio tracer experiments have also demonstrated that glycerol can be converted to sucrose as well. The contribution of carbon stored as glycerol is relatively small, being estimated of 5% of the total carbon. Two possible routes of glycerol catabolism have been proposed. In the first pathway, glycerol is phosphorylated to glycerol-3-phosphate by glycerol kinase, and then converted to dihydroxyacetone phosphate by glycerol-3-phosphate dehydrogenase. In the second pathway, glycerol is coverted to dihydroxyacetone by NAD-dependent glycerol dehydrogenase, and then phosphorylated to dihydroxyacetone phosphate by dihydroxyacetone kinase. The assertion of the first pathway, not the second pathway, in plants is supported by the following evidence: glycerol kinase and glycerol-3-phosphate dehydrogenase activities are detected in germinating seeds, whereas NAD-dependent glycerol dehydrogenase activity is not; the highest expression of the glycerol kinase and the FAD-dependent glycerol-3-phosphate dehydrogenase genes are detected during seed germination; the glycerol kinase mutant, gli1, of Arabidopsis is disrupted in glycerol catabolism and accumulates glycerol. It is worth noting that, in addition to the mitochondrial FAD-dependent glycerol-3-phosphate dehydrogenase, plants also have cytosolic and plastidial NAD-dependent glycerol-3-phosphate dehydrogenase that can convert glycerol-3-phosphate to dihydroxyacetone phosphate. But the NAD-dependent glycerol-3-phosphate dehydrogenase is unlikely to be involved in glycerol degradation since the equilibrium constant favors the synthesis of glycerol-3-phosphate. The product of glycerol degradation, dihydroxyacetone phosphate, can be converted to sugars via gluconeogenesis.
